EMBL GEMs Acetobacter persici TMW2 1084: Arginine and proline metabolism
Organism: Acetobacter persici TMW2 1084
28 reactions and 22 genes.
The model file names no subsystems; reactions are grouped by the subsystem or pathway that their identifiers have in BiGG, VMH, KEGG or MetaCyc, so a group may be only a fragment of its pathway.

1. Adenosylmethionine decarboxylase (ADMDC), EC 4.1.1.50
   S-Adenosyl-L-methionine + H+ -> S-Adenosylmethioninamine + CO2  (cytosol)
   Genes: speD [WP_025825026_1]

2. Spermidine synthase (SPMS), EC 2.5.1.16
   S-Adenosylmethioninamine + Putrescine -> 5-Methylthioadenosine + H+ + Spermidine  (cytosol)
   Genes: speE [WP_077930919_1]

3. 5  methylthioadenosine phosphorylase (MTAP), EC 2.4.2.28
   5-Methylthioadenosine + Phosphate -> Adenine + 5-Methylthio-5-deoxy-D-ribose 1-phosphate  (cytosol)
   Genes: WP_077930181.1

4. 5-methylthioribose-1-phosphate isomerase (MTRI), EC 5.3.1.23
   5-Methylthio-5-deoxy-D-ribose 1-phosphate <-> 5-Methylthio-5-deoxy-D-ribulose 1-phosphate  (cytosol)
   Genes: WP_077930799.1 or WP_077931012.1

5. 5-Methylthio-5-deoxy-D-ribulose 1-phosphate dehydratase (MDRPD), EC 4.2.1.109
   5-Methylthio-5-deoxy-D-ribulose 1-phosphate -> H2O + 2,3-diketo-5-methylthio-1-phosphopentane  (cytosol)

6. 2,3-diketo-5-methylthio-1-phosphopentane degradation reaction (DKMPPD)
   H2O + O2 + 2,3-diketo-5-methylthio-1-phosphopentane -> Formate + 2 H+ + Phosphate + 2-keto-4-methylthiobutyrate  (cytosol)

7. 2-keto-4-methylthiobutyrate transamination (UNK3), EC 2.6.1.5, 2.6.1.57
   L-Glutamate + 2-keto-4-methylthiobutyrate -> 2-Oxoglutarate + L-Methionine  (cytosol)
   Genes: WP_025825349.1

8. 4-aminobutyrate transaminase (ABTA), EC 2.6.1.19
   4-Aminobutanoate + 2-Oxoglutarate -> L-Glutamate + Succinic semialdehyde  (cytosol)
   Genes: WP_077930235.1 or WP_077930478.1

9. N-acetylglutamate synthase (ACGS), EC 2.3.1.1
   Acetyl-CoA + L-Glutamate -> N-Acetyl-L-glutamate + Coenzyme A + H+  (cytosol)
   Genes: WP_077931753.1

10. Acetylglutamate kinase (ACGK), EC 2.7.2.8
   N-Acetyl-L-glutamate + ATP -> N-Acetyl-L-glutamyl 5-phosphate + ADP  (cytosol)
   Genes: WP_077930296.1

11. N-acetyl-g-glutamyl-phosphate reductase (AGPR), EC 1.2.1.38
   N-Acetyl-L-glutamate 5-semialdehyde + Nicotinamide adenine dinucleotide phosphate + Phosphate <-> N-Acetyl-L-glutamyl 5-phosphate + H+ + Nicotinamide adenine dinucleotide phosphate - reduced  (cytosol)
   Genes: WP_077931697.1

12. Acetylornithine transaminase (ACOTA), EC 2.6.1.11
   N2-Acetyl-L-ornithine + 2-Oxoglutarate <-> N-Acetyl-L-glutamate 5-semialdehyde + L-Glutamate  (cytosol)
   Genes: WP_077930235.1

13. N-acetylornithine deacetylase (NACODA)
   N-Acetyl-L-glutamate 5-semialdehyde + H2O -> Acetate + L-Glutamate 5-semialdehyde  (cytosol)

14. L-glutamate 5-semialdehyde dehydratase (spontaneous) (G5SADs)
   L-Glutamate 5-semialdehyde -> 1-Pyrroline-5-carboxylate + H+ + H2O  (cytosol)
   Genes: none (spontaneous)

15. 1-pyrroline-5-carboxylate dehydrogenase (P5CD), EC 1.5.1.12
   1-Pyrroline-5-carboxylate + 2 H2O + Nicotinamide adenine dinucleotide -> L-Glutamate + H+ + Nicotinamide adenine dinucleotide - reduced  (cytosol)
   Genes: WP_077931650.1

16. Glutamate 5-kinase (GLU5K), EC 2.7.2.11
   ATP + L-Glutamate -> ADP + L-Glutamate 5-phosphate  (cytosol)
   Genes: WP_077931325.1

17. Glutamate-5-semialdehyde dehydrogenase (G5SD), EC 1.2.1.41
   L-Glutamate 5-phosphate + H+ + Nicotinamide adenine dinucleotide phosphate - reduced -> L-Glutamate 5-semialdehyde + Nicotinamide adenine dinucleotide phosphate + Phosphate  (cytosol)
   Genes: WP_077931689.1

18. Glutamate 5 semialdehyde dehydrogenase (G5SD2), EC 1.2.1.41
   L-Glutamate 5-phosphate + H+ + Nicotinamide adenine dinucleotide - reduced -> L-Glutamate 5-semialdehyde + Nicotinamide adenine dinucleotide + Phosphate  (cytosol)
   Genes: WP_077931689.1

19. Pyrroline-5-carboxylate reductase (P5CR), EC 1.5.1.2
   1-Pyrroline-5-carboxylate + 2 H+ + Nicotinamide adenine dinucleotide phosphate - reduced -> Nicotinamide adenine dinucleotide phosphate + L-Proline  (cytosol)
   Genes: WP_077930740.1

20. Proline dehydrogenase (PROD2), EC 1.5.99.8
   Flavin adenine dinucleotide oxidized + L-Proline -> 1-Pyrroline-5-carboxylate + Flavin adenine dinucleotide reduced + H+  (cytosol)
   Genes: WP_077931650.1

21. Succinate-semialdehyde dehydrogenase (NAD) (SSALx), EC 1.2.1.24
   H2O + Nicotinamide adenine dinucleotide + Succinic semialdehyde -> 2 H+ + Nicotinamide adenine dinucleotide - reduced + Succinate  (cytosol)
   Genes: WP_077931052.1 or JK199_RS13365 [WP_077931145_1]

22. Succinate-semialdehyde dehydrogenase (NADP) (SSALy), EC 1.2.1.79
   H2O + Nicotinamide adenine dinucleotide phosphate + Succinic semialdehyde -> 2 H+ + Nicotinamide adenine dinucleotide phosphate - reduced + Succinate  (cytosol)
   Genes: WP_077930767.1 or WP_077931052.1 or JK199_RS13365 [WP_077931145_1]

23. Ornithine transaminase (ORNTA), EC 2.6.1.13
   2-Oxoglutarate + Ornithine -> L-Glutamate + L-Glutamate 5-semialdehyde  (cytosol)
   Genes: WP_077930235.1

24. 5-methylthioribose kinase (MTRK), EC 2.7.1.100
   5-Methylthio-D-ribose + ATP -> ADP + H+ + 5-Methylthio-5-deoxy-D-ribose 1-phosphate  (cytosol)
   Genes: WP_077930799.1

25. Ornithine carbamoyltransferase (OCBT), EC 2.1.3.3
   Carbamoyl phosphate + Ornithine <-> L-Citrulline + H+ + Phosphate  (cytosol)
   Genes: argF [WP_077930236_1]

26. Argininosuccinate synthase (ARGSS), EC 6.3.4.5
   L-Aspartate + ATP + L-Citrulline -> AMP + N(omega)-(L-Arginino)succinate + H+ + Diphosphate  (cytosol)
   Genes: JK199_RS12295 [WP_025828228_1]

27. Argininosuccinate lyase (ARGSL), EC 4.3.2.1
   N(omega)-(L-Arginino)succinate <-> L-Arginine + Fumarate  (cytosol)
   Genes: WP_077931638.1

28. Ornithine Decarboxylase (ORNDC), EC 4.1.1.17
   H+ + Ornithine -> CO2 + Putrescine  (cytosol)
   Genes: JK199_RS06855 [WP_077931731_1]